D-alanine biosynthesis in Candidatus Accumulibacter aalborgensis

Class: Amino-acid biosynthesis. Proteins placed by automatic annotation (unreviewed entries).

Sub-pathway: D-alanine from L-alanine
Step 1 of 1: alanine racemase (EC 5.1.1.1). Genes: dadX (ACCAA_760044, A0A1A8XYI4)
  L-alanine = D-alanine [RHEA:20249]
